# Other types of O-glycan biosynthesis - Nonomuraea phyllanthi
KEGG pathway now00514
Organism: Nonomuraea phyllanthi (Prokaryotes > Bacteria > Actinomycetota > Nonomuraea)
Genes are placed on KEGG's reference pathway by orthology. The organism may not use every step.
Class: Metabolism > Glycan biosynthesis and metabolism

Reactions
Dolichyl phosphate D-mannose + [Protein]-L-serine <=> Dolichyl phosphate + G13027 (R07620, EC 2.4.1.109). Catalysed by dolichyl-phosphate-mannose-protein mannosyltransferase: GBF35_45365, GBF35_45375.
